Exchange and demand reactions in Cesiribacter andamanensis AMV16
Subsystem of EMBL GEMs Cesiribacter andamanensis AMV16, a genome-scale metabolic model of Cesiribacter andamanensis AMV16. It holds 138 reactions.

Boundary reactions, extracellular space, both ways: D-Glucose; H2O; 1,4-alpha-D-glucan; H+; Bicarbonate; 2-Phosphoglycolate; L-Leucine; 3 Hydroxyphenylacetic acid; 3-Methylbutanoic acid; 4-Hydroxybenzoate; Chloride; Dextrin; L-Arabinose; L Arabinitol; Acetaldehyde; Acetate; Phosphate; Ammonium; L-Malate; D-Alanyl-D-alanine; L-Asparagine; L-Cysteine; L-Glutamine; L-Arginine; Cys-Gly; Maltose; Amylose (n=300 repeat units, alpha-1,4-glc); D Arabinose; Fe3+; Ornithine; L-Aspartate; Potassium; L-Proline; Cellobiose; Methanol; Butanesulfonate; Butyrate (n-C4:0); Benzoate; Calcium; Citrate; Magnesium; Mn2+; Co2+; Zinc; Formate; Oxalate; CO2; Core oligosaccharide lipid A; Cu2+; Cu+; O2; L-Glutamate; Cytidine; Decanoate (n-C10:0); Deoxycytidine; Dodecanoate (n-C12:0); D-Lactate; D-Serine; D-Galacturonate; Hexadecanoate (n-C16:0); Hexadecenoate (n-C16:1); Octadecanoate (n-C18:0); Octadecenoate (n-C18:1); Tetradecanoate (n-C14:0); Ethanol; H2; Formaldehyde; Fe2+; Enterochelin; Fe-enterobactin; D-Fructose; Sn-Glycero-3-phosphoethanolamine; D-Galactose; Galactitol; Reduced glutathione; D-Gluconate; D Gluconate; D-Glucuronate; Beta-1,3/1,4-glucan (Barley, n=6, Glc beta1->3,4 Glc); Beta-1,3/1,4-glucan (Barley, n=4, Glc beta1->3,4 Glc); D-Glyceraldehyde; Glycogen (n=1500 repeat units) (glc alpha 1,4/6 glc); Glycerol; 4-Amino-4-deoxy-L-arabinose modified core oligosaccharide lipid A (G. metallireducens, variant 2); Oxidized glutathione; Hydrogen peroxide; Guanine; Hydrogen sulfide; Protoheme; Hexanesulfonate; 4-Hydroxyphenylacetate; Hypoxanthine; Taurine; Indole 3 acetaldehyde; L-Isoleucine; Myo-Inositol; KDO(2)-lipid IV(A); Lactose; L-Lactate; Laminaribiose; Laminarin (n=30 repeat units, beta -1,3 glc); D-Mannose 1-phosphate; Melibiose; Undecaprenyl diphosphate; Nitrous oxide; NMN; Nitrite; Nitrate; Nitric oxide; Uridine; (O16 antigen)x4 core oligosaccharide lipid A; Octanoate (n-C8:0); Phenylacetic acid; (R)-Pantothenate; Propionate (n-C3:0); Putrescine; Pyruvate; Sulfate; Raffinose; Spermidine; Urea; Salmochelin-S4-Fe-III; Salmochelin-S4; Sulfur; Thiamin; Thymidine; Toluene; Trehalose; Tetradecenoate (n-C14:1); Undecaprenyl phosphate; Xanthosine; Xylan (4 backbone units, 1 glcur side chain); Xylotriose; D-Xylose; Xylobiose.
Boundary reactions, cytosol, leaves the system: 5'-deoxyribose; Lipoate (protein bound); Siroheme.